Dimethylallyl diphosphate biosynthesis in Chlamydomonas schloesseri

Class: Isoprenoid biosynthesis. Proteins placed by automatic annotation (unreviewed entries).

Other members. Genes: HYH02_006551 (A0A835T9N6)
